A KEGG organism pathway
Organism: Petrimonas sp. IBARAKI (Prokaryotes > Bacteria > Bacteroidota > Petrimonas)
Projected from a reference pathway through KEGG orthologs, so not all of it need apply to this organism.
Only part of this genome's gene assignments is listed here.

Reactions
* Acetyl-CoA <=> Acetoacetyl-CoA. 2 Acetyl-CoA <=> CoA + Acetoacetyl-CoA (R00238, EC 2.3.1.9). Catalysed by acetyl-CoA C-acetyltransferase: PEIBARAKI_4143.
* Acetoacetyl-CoA <=> Acetoacetate. Acetoacetyl-CoA + Acetate <=> Acetoacetate + Acetyl-CoA (R01359, EC 2.8.3.8). Catalysed by acetate CoA/acetoacetate CoA-transferase alpha subunit: PEIBARAKI_4153; acetate CoA/acetoacetate CoA-transferase beta subunit: PEIBARAKI_4144.
* Succinate <=> Fumarate. Quinone + Succinate <=> Hydroquinone + Fumarate (R02164, EC 1.3.5.1). Catalysed by succinate dehydrogenase flavoprotein subunit: PEIBARAKI_4334; succinate dehydrogenase iron-sulfur subunit: PEIBARAKI_4333; succinate dehydrogenase cytochrome b subunit: PEIBARAKI_4335.
* Pyruvate => (S)-2-Acetolactate. (S)-2-Acetolactate + CO2 <=> 2 Pyruvate (R00226, EC 2.2.1.6). Catalysed by acetolactate synthase I/II/III large subunit: PEIBARAKI_4477; acetolactate synthase I/III small subunit: PEIBARAKI_4476.
* Pyruvate => Acetyl-CoA. 2 Reduced ferredoxin + Acetyl-CoA + CO2 + 2 H+ <=> 2 Oxidized ferredoxin + Pyruvate + CoA (R01196, EC 1.2.7.1, 1.2.7.11). Catalysed by 2-oxoglutarate/2-oxoacid ferredoxin oxidoreductase subunit alpha: PEIBARAKI_4780, PEIBARAKI_4889; 2-oxoglutarate/2-oxoacid ferredoxin oxidoreductase subunit beta: PEIBARAKI_4781, PEIBARAKI_4888; pyruvate-ferredoxin/flavodoxin oxidoreductase: PEIBARAKI_4571.
* Butanoyl-CoA <=> Butanoylphosphate. Butanoyl-CoA + Orthophosphate <=> CoA + Butanoylphosphate (R01174, EC 2.3.1.19). Catalysed by phosphate butyryltransferase: PEIBARAKI_4104.
* Butanoyl-CoA <=> Butanoic acid. Butanoyl-CoA + Acetate <=> Butanoic acid + Acetyl-CoA (R01179, EC 2.8.3.8). Catalysed by acetate CoA/acetoacetate CoA-transferase alpha subunit: PEIBARAKI_4153; acetate CoA/acetoacetate CoA-transferase beta subunit: PEIBARAKI_4144.
* Butanoic acid <=> Butanoylphosphate. ATP + Butanoic acid <=> ADP + Butanoylphosphate (R01688, EC 2.7.2.7). Catalysed by butyrate kinase: PEIBARAKI_4103.
* Crotonoyl-CoA <=> (S)-3-Hydroxybutanoyl-CoA. (S)-3-Hydroxybutanoyl-CoA <=> Crotonoyl-CoA + H2O (R03026, EC 4.2.1.150). Catalysed by short-chain-enoyl-CoA hydratase: PEIBARAKI_4142.
* (S)-3-Hydroxybutanoyl-CoA <=> Acetoacetyl-CoA. (S)-3-Hydroxybutanoyl-CoA + NADP+ <=> Acetoacetyl-CoA + NADPH + H+ (R01976, EC 1.1.1.157). Catalysed by 3-hydroxybutyryl-CoA dehydrogenase: PEIBARAKI_4141, PEIBARAKI_6669.
* Glutaconyl-1-CoA => Crotonoyl-CoA. Glutaconyl-1-CoA <=> Crotonoyl-CoA + CO2 (R03028, EC 1.3.8.6, 7.2.4.5). Catalysed by carboxybiotin decarboxylase: PEIBARAKI_4870, PEIBARAKI_4871, PEIBARAKI_5826.

This pathway is Butanoate metabolism - Petrimonas sp. IBARAKI.
KEGG pathway pet00650
Class: Metabolism > Carbohydrate metabolism
